Organism: Setaria viridis
Source: MapMan bin assignment (PLAZA 5.0)

Subgroup 1 (1):
LOC117842104

Subgroup 2 (1):
LOC117865120

MapMan bin: Cell cycle organisation > mitosis and meiosis > sister chromatid separation > cohesin loading > SCC2-SCC4 adherin complex
Identifier: 13.3.4.2.1
Parent bin: Cell cycle organisation > mitosis and meiosis > sister chromatid separation > cohesin loading
Child terms with annotated genes: Cell cycle organisation > mitosis and meiosis > sister chromatid separation > cohesin loading > SCC2-SCC4 adherin complex > adherin (SCC2) (1); Cell cycle organisation > mitosis and meiosis > sister chromatid separation > cohesin loading > SCC2-SCC4 adherin complex > adherin (SCC4) (1)
